Reactions with no subsystem in unclassified Alistipes (metagenomic species pangenome msp_1837) (part 2 of 2)
Subsystem of Gut microbiome atlas model msp_1837, a genome-scale metabolic model of unclassified Alistipes (metagenomic species pangenome msp_1837). It holds 406 reactions.

- NADPH + H+ + CoA-disulfide -> NADP + 2 CoA in the cytosol. CoA:NADP+ oxidoreductase (EC 1.8.1.14), no gene assigned.
- Isopentenyldiphosphate + all trans Decaprenyl diphosphate -> PPi + Bactoprenyl diphosphate in the cytosol. di-trans,poly-cis-decaprenyl-diphosphate:isopentenyl-diphosphate (EC 2.5.1.31), no gene assigned.
- Undecaprenyl-diphospho-N-acetylmuramoyl--N-acetylglucosamine-L-ala-D-glu-meso-2-6-diaminopimeloyl-D-ala-D-ala + two linked disacharide pentapeptide murein units (uncrosslinked, middle of chain) <-> Bactoprenyl diphosphate + three linked disacharide pentapeptide murein units (uncrosslinked, middle of chain) in the cytosol. murein polymerizing transglycosylase 2 (three linked units), no gene assigned.
- three linked disacharide pentapeptide murein units (uncrosslinked, middle of chain) <-> 2 D-Alanine + three disacharide linked murein units (pentapeptide crosslinked tetrapeptide (A2pm->D-ala) tetrapeptide corsslinked tetrapeptide (A2pm->D-ala)) (middle of chain) in the cytosol. murein crosslinking transpeptidase 1A:(A2pm->D-ala) (periplasm), no gene assigned.
- H2O + two disacharide linked murein units, pentapeptide crosslinked tetrapeptide (A2pm->D-ala) (middle of chain) <-> D-Alanine + two disacharide linked murein units, tetrapeptide corsslinked tetrapeptide (A2pm->D-ala) (middle of chain) in the cytosol. murein D,D-carboxypeptidase (murein5px4p) (periplasm) (EC 3.4.16.4), no gene assigned.
- H2O + three disacharide linked murein units (pentapeptide crosslinked tetrapeptide (A2pm->D-ala) tetrapeptide corsslinked tetrapeptide (A2pm->D-ala)) (middle of chain) <-> D-Alanine + three disacharide linked murein units (tetrapeptide crosslinked tetrapeptide (A2pm->D-ala) & tetrapeptide corsslinked tetrapeptide (A2pm->D-ala)) (middle of chain) in the cytosol. murein D,D-carboxypeptidase (murein5px4px4p) (periplasm) (EC 3.4.16.4), no gene assigned.
- H2O + two linked disacharide pentapeptide murein units (uncrosslinked, middle of chain) <-> D-Alanine + two linked disacharide pentapeptide and tetrapeptide murein units (uncrosslinked, middle of chain) in the cytosol. murein D,D-carboxypeptidase (murein5p5p) (periplasm) (EC 3.4.16.4), no gene assigned.
- H2O + two linked disacharide pentapeptide and tetrapeptide murein units (uncrosslinked, middle of chain) <-> D-Alanine + two linked disacharide tetrapeptide murein units (uncrosslinked, middle of chain) in the cytosol. murein D,D-carboxypeptidase (murein5p4p) (periplasm) (EC 3.4.16.4), no gene assigned.
- H2O + two linked disacharide pentapeptide and tripeptide murein units (uncrosslinked, middle of chain) <-> D-Alanine + two linked disacharide tetrapeptide and tripeptide murein units (uncrosslinked, middle of chain) in the cytosol. murein D,D-carboxypeptidase (murein5p3p) (periplasm) (EC 3.4.16.4), no gene assigned.
- H2O + two linked disacharide tetrapeptide and tripeptide murein units (uncrosslinked, middle of chain) <-> D-Alanine + two linked disacharide tripeptide murein units (uncrosslinked, middle of chain) in the cytosol. murein L,D-carboxypeptidase (murein4p3p) (periplasm) (EC 3.4.17.13), no gene assigned.
- H2O + two disacharide linked murein units, pentapeptide crosslinked tetrapeptide (A2pm->D-ala) (middle of chain) <-> two linked disacharide pentapeptide and tetrapeptide murein units (uncrosslinked, middle of chain) in the cytosol. murein D,D-endopeptidase (murein5px4p) (periplasm), no gene assigned.
- H2O + 5'-Ribonucleotide -> Phosphate + H+ + Ribonucleoside in the cytosol. 5'-ribonucleotide phosphohydrolase (EC 3.1.3.5), no gene assigned.
- 10 NADPH + 14 H+ + 5 Malonyl-CoA + Isobutyryl-CoA -> 4 H2O + 10 NADP + 6 CoA + 5 CO2 + fa1 in the cytosol. KAS1 (EC 2.3.1.41), no gene assigned.
- ATP + CoA + H+ + fa1 -> PPi + AMP + fa1coa in the cytosol. FACOAL140(ISO) (EC 6.2.1.3), no gene assigned.
- ATP + CoA + H+ + fa1 -> PPi + AMP + Iso-C14:0 CoA in the cytosol. fatty-acid--CoA ligase (Iso-C14:0) (EC 6.2.1.3), no gene assigned.
- 12 NADPH + 17 H+ + 6 Malonyl-CoA + Isovaleryl-CoA -> 5 H2O + 12 NADP + 7 CoA + 6 CO2 + fa11 in the cytosol. KAS11 (EC 2.3.1.41), no gene assigned.
- ATP + CoA + H+ + fa11 -> PPi + AMP + fa11coa in the cytosol. FACOAL170(ISO) (EC 6.2.1.3), no gene assigned.
- ATP + CoA + H+ + fa11 -> PPi + AMP + Iso-C17:0 CoA in the cytosol. fatty-acid--CoA ligase (Iso-C17:0) (EC 6.2.1.3), no gene assigned.
- 12 NADPH + 17 H+ + 6 Malonyl-CoA + 2-Methylbutyryl-CoA -> 5 H2O + 12 NADP + 7 CoA + 6 CO2 + fa12 in the cytosol. KAS12 (EC 2.3.1.41), no gene assigned.
- ATP + CoA + H+ + fa12 -> PPi + AMP + fa12coa in the cytosol. FACOAL170(anteiso) (EC 6.2.1.3), no gene assigned.
- ATP + CoA + H+ + fa12 -> PPi + AMP + Anteiso-C17:0 CoA in the cytosol. fatty-acid--CoA ligase (anteiso-C17:0) (EC 6.2.1.3), no gene assigned.
- 10 NADPH + 14 H+ + 5 Malonyl-CoA + Isovaleryl-CoA -> 4 H2O + 10 NADP + 6 CoA + 5 CO2 + fa3 in the cytosol. KAS3 (EC 2.3.1.41), no gene assigned.
- ATP + CoA + H+ + fa3 -> PPi + AMP + fa3coa in the cytosol. FACOAL150(ISO) (EC 6.2.1.3), no gene assigned.
- ATP + CoA + H+ + fa3 -> PPi + AMP + Iso-C15:0 CoA in the cytosol. fatty-acid--CoA ligase (Iso-C15:0) (EC 6.2.1.3), no gene assigned.
- 10 NADPH + 14 H+ + 5 Malonyl-CoA + 2-Methylbutyryl-CoA -> 4 H2O + 10 NADP + 6 CoA + 5 CO2 + fa4 in the cytosol. KAS4 (EC 2.3.1.41), no gene assigned.
- ATP + CoA + H+ + fa4 -> PPi + AMP + fa4coa in the cytosol. FACOAL150(anteiso) (EC 6.2.1.3), no gene assigned.
- ATP + CoA + H+ + fa4 -> PPi + AMP + Anteiso-C15:0 CoA in the cytosol. fatty-acid--CoA ligase (anteiso-C15:0) (EC 6.2.1.3), no gene assigned.
- 12 NADPH + 17 H+ + 6 Malonyl-CoA + Isobutyryl-CoA -> 5 H2O + 12 NADP + 7 CoA + 6 CO2 + fa6 in the cytosol. KAS6 (EC 2.3.1.41), no gene assigned.
- ATP + CoA + H+ + fa6 -> PPi + AMP + fa6coa in the cytosol. FACOAL160(ISO) (EC 6.2.1.3), no gene assigned.
- ATP + CoA + H+ + fa6 -> PPi + AMP + Iso-C16:0 CoA in the cytosol. fatty-acid--CoA ligase (Iso-C16:0) (EC 6.2.1.3), no gene assigned.
- H2O2 + 2 Cl- + 2 RH <-> 2 H2O + 2 RCl in the cytosol. Chloride:hydrogen-peroxide oxidoreductase (EC 1.11.1.10), no gene assigned.
- H2O2 + Cl- + RH <-> 2 H2O + RCl in the cytosol. chloride:hydrogen-peroxide oxidoreductase (EC 1.11.1.10), no gene assigned.
- H2O + 3-Acylpyruvate -> Pyruvate + Carboxylic acid + H+ in the cytosol. 3-Acylpyruvate acylhydrolase (EC 3.7.1.5), no gene assigned.
- NADH + H+ + Ketone -> NAD + Secondary alcohol in the cytosol. Secondary_alcohol:NAD+ oxidoreductase (EC 1.1.1.1), no gene assigned.
- H2O + Phosphate monoester -> Phosphate + Alcohol + H+ in the cytosol. Orthophosphoric-monoester phosphohydrolase (alkaline optimum) (EC 3.1.3.1, 3.1.3.2), no gene assigned.
- 2 NADH + H+ + L-Histidine -> H2O + 2 NAD + L-Histidinal in the cytosol. L-Histidinal:NAD+ oxidoreductase (EC 1.1.1.23), no gene assigned.
- O2 + (S)-2-Hydroxyacid -> H2O2 + 2-Oxo acid in the cytosol. (S)-2-Hydroxy-acid:oxygen 2-oxidoreductase (EC 1.1.3.15), no gene assigned.
- NADH + NH3 + 2-Oxo acid -> H2O + NAD + alpha-Amino acid in the cytosol. rxn05778 (EC 1.4.1.1, 1.4.1.2, 1.4.1.3, 1.4.1.4, 1.4.1.5, 1.4.1.7, 1.4.1.8, 1.4.1.9, 1.4.1.10, 1.4.1.12, 1.4.1.15, 1.4.1.19, 1.4.1.20), no gene assigned.
- NADPH + NH3 + 2-Oxo acid -> H2O + NADP + alpha-Amino acid in the cytosol. rxn05779 (EC 1.4.1.1, 1.4.1.2, 1.4.1.3, 1.4.1.4, 1.4.1.5, 1.4.1.7, 1.4.1.8, 1.4.1.9, 1.4.1.10, 1.4.1.12, 1.4.1.15, 1.4.1.19, 1.4.1.20), no gene assigned.
- NADH + H+ + trans-2,3-Dehydroacyl-[acyl-carrier protein] -> NAD + Acyl-[acyl-carrier protein] in the cytosol. acyl-[acyl-carrier-protein]:NAD+ oxidoreductase (EC 1.3.1.9), no gene assigned.
- NADPH + H+ + trans-2,3-Dehydroacyl-[acyl-carrier protein] -> NADP + Acyl-[acyl-carrier protein] in the cytosol. Acyl-[acyl-carrier protein]:NADP+ oxidoreductase (A-specific) (EC 1.3.1.10, 1.3.1.39), no gene assigned.
- NADH + H+ + Q -> NAD + QH2 in the cytosol. NADH:ubiquinone oxidoreductase (EC 1.6.5.3), no gene assigned.
- H2O + Protein tyrosine phosphate -> Phosphate + H+ + Protein tyrosine in the cytosol. Protein-tyrosine-phosphate phosphohydrolase (EC 3.1.3.48), no gene assigned.
- S-Adenosyl-L-methionine + DNA adenine -> S-Adenosyl-homocysteine + H+ + DNA 6-methylaminopurine in the cytosol. rxn06285 (EC 2.1.1.72), no gene assigned.
- tRNA uridine -> tRNA pseudouridine in the cytosol. tRNA-uridine uracilmutase (EC 5.4.99.12), no gene assigned.
- H2O + alpha-L-Fucoside -> Alcohol + L-Fucose in the cytosol. alpha-L-fucoside fucohydrolase (EC 3.2.1.51), no gene assigned.
- (R)-3-Hydroxyacyl-CoA <-> H2O + cis-2,3-Dehydroacyl-CoA in the cytosol. (3R)-3-Hydroxyacyl-CoA hydro-lyase (EC 4.2.1.17), no gene assigned.
- H2O + GM3 -> Neu5Ac + LacCer in the cytosol. rxn06394 (EC 3.2.1.18), no gene assigned.
- Base Q + tRNA guanine -> H+ + Guanine + tRNA queuine in the cytosol. tRNA-guanine:queuine tRNA-ribosyltransferase (EC 2.4.2.29), no gene assigned.
- H2O + Monoamide of a dicarboxylic acid -> NH3 + Dicarboxylate in the cytosol. Monoamide of a dicarboxylic acid amidohydrolase (EC 3.5.1.3), no gene assigned.
- H2O + (S)-2-Haloacid <-> 2 H+ + Halide + (R)-2-Hydroxyacid in the cytosol. (S)-2-haloacid halidohydrolase (EC 3.8.1.2, 3.8.1.10), no gene assigned.
- NAD + Protein dithiol -> NADH + H+ + Protein disulfide in the cytosol. NADH:protein-disulfide oxidoreductase (EC 1.8.1.8), no gene assigned.
- NADP + Protein dithiol <-> NADPH + H+ + Protein disulfide in the cytosol. NADPH:protein-disulfide oxidoreductase (EC 1.8.1.8), no gene assigned.
- UDP-glucose + (Glycerophosphate)n <-> UDP + alpha-D-Glucosylpoly(glycerol phosphate) in the cytosol. UDPglucose:poly(glycerol-phosphate) alpha-D-glucosyltransferase (EC 2.4.1.52), no gene assigned.
- H2O + S-(2-Hydroxyacyl)glutathione -> GSH + 2-Hydroxy carboxylate in the cytosol. S-(2-Hydroxyacyl)glutathione hydrolase (EC 3.1.2.6), no gene assigned.
- H2O + N-Substituted aminoacyl-tRNA -> H+ + tRNA + N-Substituted amino acid in the cytosol. Aminoacyl-tRNA aminoacylhydrolase (EC 3.1.1.29), no gene assigned.
- ATP + H2CO3 + Holo-[carboxylase] <-> ADP + Phosphate + H+ + Carboxybiotin-carboxyl-carrier protein in the cytosol. biotin-carboxyl-carrier-protein:carbon-dioxide ligase (ADP-forming) (EC 6.3.4.14), no gene assigned.
- H2O + DGDG -> Galactose + MGDG in the cytosol. Digalactosyl-diacylglycerol galactohydrolase (EC 3.2.1.22), no gene assigned.
- ATP + H+ + BIOT + Apo-[acetyl-CoA carboxylase] -> PPi + AMP + Holo-[acetyl-CoA carboxylase] in the cytosol. Biotin:apo-[acetyl-CoA:carbondioxide ligase (ADP-forming)] ligase (EC 6.3.4.15), no gene assigned.
- H2O + GD1a -> Neu5Ac + GM1 in the cytosol. rxn06760 (EC 3.2.1.18), no gene assigned.
- H2O + GM1 -> Galactose + GM2 in the cytosol. D-Galactosyl-N-acetyl-D-galactosaminyl-(N-acetylneuraminyl)-D- (EC 3.2.1.23), no gene assigned.
- H2O + GM2 -> Neu5Ac + GA2 in the cytosol. rxn06752 (EC 3.2.1.18), no gene assigned.
- S-Adenosyl-L-methionine + Dihydroflavodoxin + [Formate C-acetyltransferase]-glycine <-> L-Methionine + 5'-Deoxyadenosine + Flavodoxin semiquinone + [Formate C-acetyltransferase]-glycin-2-yl radical in the cytosol. Formate acetyltransferase-glycine (EC 1.97.1.4), no gene assigned.
- H2O + L-Methionine + trdox <-> trdrd + L-Methionine (S)-S-oxide in the cytosol. L-methionine:thioredoxin-disulfide S-oxidoreductase (EC 1.8.4.11, 1.8.4.13), no gene assigned.
- APS + trdrd -> AMP + Sulfite + trdox in the cytosol. APSPTi (EC 1.8.4.10), no gene assigned.
- H2O + trdox + Peptide-L-methionine <-> trdrd + Peptide-L-methionine (S)-S-oxide in the cytosol. peptide-L-methionine:thioredoxin-disulfide S-oxidoreductase (EC 1.8.4.11), no gene assigned.
- H2S2O3 + O-Acetyl-L-serine + trdrd -> Acetate + Sulfite + L-Cysteine + trdox in the cytosol. cysteine synthase (Thiosulfate) (EC 4.2.99.8, 2.5.1.47, 2.5.1.49), no gene assigned.
- H2O + trdox + Peptide-L-methionine <-> trdrd + Peptide-L-methionine (R)-S-oxide in the cytosol. peptide-methionine:thioredoxin-disulfide S-oxidoreductase (EC 1.8.4.12), no gene assigned.
- trdrd + Ribonucleoside diphosphate -> H2O + 2'-Deoxyribonucleoside diphosphate + trdox in the cytosol. 2'-Deoxyribonucleoside diphosphate:oxidized-thioredoxin (EC 1.17.4.1), no gene assigned.
- Ribonucleoside triphosphate + trdrd -> H2O + 2'-Deoxyribonucleoside triphosphate + trdox in the cytosol. 2'-Deoxyribonucleoside triphosphate:oxydized-thioredoxin (EC 1.17.4.2), no gene assigned.
- H2O + Cyanoglycoside -> D-Glucose + Cyanohydrin in the cytosol. Cyanoglycoside glucohydrolase (EC 3.2.1.21), no gene assigned.
- cis-3-Chloro-2-propene-1-ol -> 2 H+ + cis-3-Chloroallyl aldehyde in the cytosol. rxn06889 (EC 1.1.1.1), no gene assigned.
- H2O + Formyl-L-methionyl peptide <-> Formate + H+ + Methionyl peptide in the cytosol. Formyl-L-methionyl peptide amidohydrolase (EC 3.5.1.88), no gene assigned.
- H2O + H+ + N-Carbamoyl-L-amino acid <-> CO2 + NH3 + L-Amino acid in the cytosol. N-carbamoyl-L-amino acid amidohydrolase (EC 3.5.1.87), no gene assigned.
- H2O + Amide -> NH3 + Carboxylic acid in the cytosol. rxn07056 (EC 3.5.1.1, 3.5.1.2, 3.5.1.3, 3.5.1.4, 3.5.1.5, 3.5.1.6, 3.5.1.12, 3.5.1.19, 3.5.1.20, 3.5.1.29, 3.5.1.30, 3.5.1.35, 3.5.1.38, 3.5.1.42, 3.5.1.43, 3.5.1.44), no gene assigned.
- NADH + H+ + Chinone -> NAD + Quinol in the cytosol. NADH:quinone oxidoreductase (EC 1.6.5.2), no gene assigned.
- 2 S-Adenosyl-L-methionine + 2 H2S + Protein N6-(octanoyl)lysine -> 2 L-Methionine + 2 5'-Deoxyadenosine + Protein N6-(lipoyl)lysine in the cytosol. protein N6-(octanoyl)lysine:sulfur sulfurtransferase (EC 2.8.1.8), no gene assigned.
- 2 GTP <-> 2 PPi + cdiGMP in the cytosol. rxn07846 (EC 4.6.1.-), no gene assigned.
- NADPH + H+ + Acetoacetyl-ACP -> NADP + (R)-3-Hydroxyacyl-[acyl-carrier protein] in the cytosol. 3-oxoacyl-[acyl-carrier-protein] reductase (n-C4:0) (EC 1.1.1.100), no gene assigned.
- H+ + Malonyl-acyl-carrierprotein- + cis-dec-3-enoyl-[acyl-carrier protein] -> CO2 + ACP + 3-oxo-cis-dodec-5-enoyl-[acyl-carrier protein] in the cytosol. 3-oxoacyl-[acyl-carrier-protein] synthase (n-C12:1) (EC 2.3.1.41), no gene assigned.
- NADPH + H+ + 3-oxo-cis-dodec-5-enoyl-[acyl-carrier protein] -> NADP + (R)-3-hydroxy-cis-dodec-5-enoyl-[acyl-carrier protein] in the cytosol. 3-oxoacyl-[acyl-carrier-protein] reductase (n-C12:1) (EC 1.1.1.100), no gene assigned.
- H+ + Malonyl-acyl-carrierprotein- + Palmitoyl-ACP -> CO2 + ACP + 3-Oxooctadecanoyl-[acyl-carrier protein] in the cytosol. 3-oxoacyl-[acyl-carrier-protein] synthase (n-C18:0) (EC 2.3.1.41), no gene assigned.
- NADPH + H+ + 3-Oxooctadecanoyl-[acyl-carrier protein] -> NADP + R-3-Hydroxyoctadecanoyl-acyl-carrierprotein- in the cytosol. 3-oxoacyl-[acyl-carrier-protein] reductase (n-C18:0) (EC 1.1.1.100), no gene assigned.
- ATP + 1,2-Diacyl-sn-glycerol didodecanoyl -> ADP + 1,2-didodecanoyl-sn-glycerol 3-phosphate in the cytosol. diacylglycerol kinase (n-C12:0) (EC 2.7.1.107), no gene assigned.
- ATP + 1,2-Diacyl-sn-glycerol ditetradecanoyl -> ADP + 1,2-ditetradecanoyl-sn-glycerol 3-phosphate in the cytosol. diacylglycerol kinase (n-C14:0) (EC 2.7.1.107), no gene assigned.
- ATP + 1,2-Diacyl-sn-glycerol ditetradec-7-enoyl -> ADP + 1,2-ditetradec-7-enoyl-sn-glycerol 3-phosphate in the cytosol. diacylglycerol kinase (n-C14:1) (EC 2.7.1.107), no gene assigned.
- ATP + 1,2-Diacyl-sn-glycerol dihexadecanoyl -> ADP + 1,2-dihexadecanoyl-sn-glycerol 3-phosphate in the cytosol. diacylglycerol kinase (n-C16:0) (EC 2.7.1.107), no gene assigned.
- ATP + 1,2-Diacyl-sn-glycerol dihexadec-9-enoyl -> ADP + 1,2-dihexadec-9-enoyl-sn-glycerol 3-phosphate in the cytosol. diacylglycerol kinase (n-C16:1) (EC 2.7.1.107), no gene assigned.
- ATP + 1,2-Diacyl-sn-glycerol dioctadecanoyl -> ADP + 1,2-dioctadecanoyl-sn-glycerol 3-phosphate in the cytosol. diacylglycerol kinase (n-C18:0) (EC 2.7.1.107), no gene assigned.
- ATP + 1,2-Diacyl-sn-glycerol dioctadec-11-enoyl -> ADP + 1,2-dioctadec-11-enoyl-sn-glycerol 3-phosphate in the cytosol. diacylglycerol kinase (n-C18:1) (EC 2.7.1.107), no gene assigned.
- NADH + H+ + trans-3-cis-5-dodecenoyl-[acyl-carrier protein] -> NAD + cis-dodec-5-enoyl-[acyl-carrier protein] in the cytosol. enoyl-[acyl-carrier-protein] reductase (NADH) (n-C12:1) (EC 1.3.1.9), no gene assigned.
- H+ + Malonyl-acyl-carrierprotein- + cis-dodec-5-enoyl-[acyl-carrier protein] -> CO2 + ACP + 3-oxo-cis-myristol-7-eoyl-[acyl-carrier protein] in the cytosol. 3-oxoacyl-[acyl-carrier-protein] synthase (n-C14:1) (EC 2.3.1.41), no gene assigned.
- NADPH + H+ + 3-oxo-cis-myristol-7-eoyl-[acyl-carrier protein] -> NADP + (R)-3-hydroxy-cis-myristol-7-eoyl-[acyl-carrier protein] in the cytosol. 3-oxoacyl-[acyl-carrier-protein] reductase (n-C14:1) (EC 1.1.1.100), no gene assigned.
- NADPH + H+ + trans-3-cis-5-dodecenoyl-[acyl-carrier protein] -> NADP + cis-dodec-5-enoyl-[acyl-carrier protein] in the cytosol. enoyl-[acyl-carrier-protein] reductase (NADPH) (n-C12:1) (EC 1.3.1.10), no gene assigned.
- NADH + H+ + trans-3-cis-7-myristoleoyl-[acyl-carrier protein] -> NAD + Tetradecenoyl-ACP in the cytosol. enoyl-[acyl-carrier-protein] reductase (NADH) (n-C14:1) (EC 1.3.1.9), no gene assigned.
- H+ + Malonyl-acyl-carrierprotein- + Tetradecenoyl-ACP -> CO2 + ACP + 3-oxo-cis-palm-9-eoyl-[acyl-carrier protein] in the cytosol. 3-oxoacyl-[acyl-carrier-protein] synthase (n-C16:1) (EC 2.3.1.41), no gene assigned.
- NADPH + H+ + 3-oxo-cis-palm-9-eoyl-[acyl-carrier protein] -> NADP + (R)-3-hydroxy-cis-palm-9-eoyl-[acyl-carrier protein] in the cytosol. 3-oxoacyl-[acyl-carrier-protein] reductase (n-C16:1) (EC 1.1.1.100), no gene assigned.
- H2O + Tetradecenoyl-ACP -> H+ + ACP + tetradecenoate in the cytosol. fatty-acyl-ACP hydrolase (EC 3.1.2.14), no gene assigned.
- ATP + CoA + H+ + tetradecenoate -> PPi + AMP + Tetradecenoyl-CoA in the cytosol. fatty-acid-CoA ligase (tetradecenoate transport via vectoral Co-A coupling) (EC 6.2.1.3), no gene assigned.
- NADPH + H+ + trans-3-cis-7-myristoleoyl-[acyl-carrier protein] -> NADP + Tetradecenoyl-ACP in the cytosol. enoyl-[acyl-carrier-protein] reductase (NADPH) (n-C14:1) (EC 1.3.1.10), no gene assigned.
- NADH + H+ + trans-3-cis-9-palmitoleoyl-[acyl-carrier protein] -> NAD + Hexadecenoyl-ACP in the cytosol. enoyl-[acyl-carrier-protein] reductase (NADH) (n-C16:1) (EC 1.3.1.9), no gene assigned.
- H+ + Malonyl-acyl-carrierprotein- + Hexadecenoyl-ACP -> CO2 + ACP + 3-oxo-cis-vacc-11-enoyl-[acyl-carrier protein] in the cytosol. 3-oxoacyl-[acyl-carrier-protein] synthase (n-C18:1) (EC 2.3.1.41), no gene assigned.
- NADPH + H+ + 3-oxo-cis-vacc-11-enoyl-[acyl-carrier protein] -> NADP + (R)-3-hydroxy-cis-vacc-11-enoyl-[acyl-carrier protein] in the cytosol. 3-oxoacyl-[acyl-carrier-protein] reductase (n-C18:1) (EC 1.1.1.100), no gene assigned.
- H2O + Hexadecenoyl-ACP -> H+ + ACP + hexadecenoate in the cytosol. fatty-acyl-ACP hydrolase (EC 3.1.2.14), no gene assigned.
- NADPH + H+ + trans-3-cis-9-palmitoleoyl-[acyl-carrier protein] -> NADP + Hexadecenoyl-ACP in the cytosol. enoyl-[acyl-carrier-protein] reductase (NADPH) (n-C16:1) (EC 1.3.1.10), no gene assigned.
- NADH + H+ + trans-octadec-2-enoyl-[acyl-carrier protein] -> NAD + Octadecanoyl-ACP in the cytosol. enoyl-[acyl-carrier-protein] reductase (NADH) (n-C18:0) (EC 1.3.1.9), no gene assigned.
- NADPH + H+ + trans-octadec-2-enoyl-[acyl-carrier protein] -> NADP + Octadecanoyl-ACP in the cytosol. enoyl-[acyl-carrier-protein] reductase (NADPH) (n-C18:0) (EC 1.3.1.10), no gene assigned.
- NADH + H+ + trans-3-cis-11-vacceoyl-[acyl-carrier protein] -> NAD + Octadecenoyl-ACP in the cytosol. enoyl-[acyl-carrier-protein] reductase (NADH) (n-C18:1) (EC 1.3.1.9), no gene assigned.
- H2O + Octadecenoyl-ACP -> H+ + ACP + octadecenoate in the cytosol. fatty-acyl-ACP hydrolase (EC 3.1.2.14), no gene assigned.
- NADPH + H+ + trans-3-cis-11-vacceoyl-[acyl-carrier protein] -> NADP + Octadecenoyl-ACP in the cytosol. enoyl-[acyl-carrier-protein] reductase (NADPH) (n-C18:1) (EC 1.3.1.10), no gene assigned.
- H2O + (2E)-Octadecenoyl-CoA -> (S)-3-Hydroxyoctadecanoyl-CoA in the cytosol. 3-hydroxyacyl-CoA dehydratase (3-hydroxyoctadecanoyl-CoA) (EC 4.2.1.17), no gene assigned.
- ATP + CoA + H+ + Decanoate -> PPi + AMP + Decanoyl-CoA in the cytosol. fatty-acid-CoA ligase (decanoate transport via vectoral Co-A coupling) (EC 6.2.1.3), no gene assigned.
- ATP + CoA + H+ + ddca -> PPi + AMP + Lauroyl-CoA in the cytosol. fatty-acid-CoA ligase (dodecanoate transport via vectoral Co-A coupling) (EC 6.2.1.3), no gene assigned.
- ATP + CoA + H+ + Hexanoate -> PPi + AMP + Hexanoyl-CoA in the cytosol. fatty-acid-CoA ligase (hexanoate transport via vectoral Co-A coupling) (EC 6.2.1.3), no gene assigned.
- ATP + CoA + H+ + octanoate -> PPi + AMP + Octanoyl-CoA in the cytosol. fatty-acid-CoA ligase (octanoate transport via vectoral Co-A coupling) (EC 6.2.1.3), no gene assigned.
- H2O + Glycerophosphoserine -> L-Serine + Glycerol-3-phosphate in the cytosol. Glycerophosphodiester phosphodiesterase (Glycerophosphoserine) (EC 3.1.4.46), no gene assigned.
- H2O + Glycerophosphoglycerol -> Glycerol-3-phosphate + Glycerol in the cytosol. Glycerophosphodiester phosphodiesterase (Glycerophosphoglycerol) (EC 3.1.4.46), no gene assigned.
- ATP + L-Lysine + H+ + tRNA(Lys) -> PPi + AMP + L-Lysine-tRNA (Lys) in the cytosol. Lysyl-tRNA synthetase (EC 6.1.1.6), no gene assigned.
- H2O + two disacharide linked murein units, pentapeptide crosslinked tetrapeptide (A2pm->D-ala) (middle of chain) <-> Ala-Ala + two disacharide linked murein units, tripeptide crosslinked tetrapeptide (A2pm->D-ala) (middle of chain) in the cytosol. murein L,D-carboxypeptidase (murein5px4p) (periplasm) (EC 3.4.17.13), no gene assigned.
- H2O + two linked disacharide pentapeptide murein units (uncrosslinked, middle of chain) <-> Ala-Ala + two linked disacharide pentapeptide and tripeptide murein units (uncrosslinked, middle of chain) in the cytosol. murein L,D-carboxypeptidase (murein5p5p) (periplasm) (EC 3.4.17.13), no gene assigned.
- H2O + dIMP -> Phosphate + H+ + Deoxyinosine in the cytosol. 5'-nucleotidase (dIMP) (EC 3.1.3.5), no gene assigned.
- 3-phosphoadenylylsulfate + glutaredoxin (reduced) -> Adenosine 3-5-bisphosphate + Sulfite + glutaredoxin (oxidized) in the cytosol. phosphoadenylyl-sulfate reductase (glutaredoxin) (EC 1.8.4.8), no gene assigned.
- H2O + Adenosine 3-5-bisphosphate -> Phosphate + AMP + H+ in the cytosol. Adenosine 3',5'-bisphosphate 3'(2')-phosphohydrolase (EC 3.1.3.7), no gene assigned.
- ATP + Phosphate + H+ <-> ADP + PPi in the cytosol. polyphosphate kinase (EC 2.7.4.1), no gene assigned.
- H2O + UDP-N-acetyl-D-galactosamine -> UMP + N-Acetyl-D-galactosamine 1-phosphate in the cytosol. UDP-N-acetyl-D-galactosamine pyrophosphohydrolase (periplasm) (EC 3.6.1.45), no gene assigned.
- H2O + N-Acetyl-D-galactosamine 1-phosphate -> Phosphate + H+ + N-Acetyl-D-chondrosamine in the cytosol. N-acetyl-D-galactosamine 1-phosphatase (periplasm) (EC 3.1.3.10), no gene assigned.
- H2O + UDP-N-acetylglucosamine -> UMP + N-Acetyl-D-glucosamine1-phosphate in the cytosol. UDP-N-acetyl-D-glucosamine pyrophosphohydrolase (periplasm) (EC 3.6.1.45), no gene assigned.
- H2O + N-Acetyl-D-glucosamine1-phosphate -> Phosphate + H+ + N-Acetyl-D-glucosamine in the cytosol. N-acetyl-D-glucosamine 1-phosphatase (periplasm) (EC 3.1.3.10), no gene assigned.
- H2O + UDP-galactose -> UMP + D-Galactose 1-phosphate in the cytosol. UDPgalactose pyrophosphohydrolase (EC 3.6.1.45), no gene assigned.
- H2O + D-Galactose 1-phosphate -> Phosphate + H+ + Galactose in the cytosol. D-galactose 1-phosphatase (EC 3.1.3.10), no gene assigned.
- H2O + UDPglucuronate -> UMP + D-Glucuronate 1-phosphate in the cytosol. UDP-D-glucuronate pyrophosphohydrolase (periplasm) (EC 3.6.1.45), no gene assigned.
- Amylose <-> Glycogen in the cytosol. 1,4-alpha-glucan branching enzyme (EC 2.4.1.18), no gene assigned.
- Phosphate + H+ + Glycogen <-> Glucose-1-phosphate + glycogen(n-1) in the cytosol. cpd00155 phosphorylase (EC 2.4.1.1), no gene assigned.
- Phosphate + H+ + branching glycogen <-> Glucose-1-phosphate + glycogen(n-1)branch in the cytosol. glycogen phosphorylase (EC 2.4.1.1), no gene assigned.
- ADPglucose + glycogen(n-1) <-> ADP + Glycogen in the cytosol. glycogen synthase (ADPGlc) (EC 2.4.1.21), no gene assigned.
- Glycogen <-> branching glycogen in the cytosol. 1,4-alpha-glucan branching enzyme (glycogen -> bglycogen) (EC 2.4.1.18), no gene assigned.
- UDP-glucose + glycogen(n-1) <-> UDP + Glycogen in the cytosol. glycogen synthase (UDPGlc) (EC 2.4.1.11), no gene assigned.
- ATP + CoA + H+ + hexacosanoate -> PPi + AMP + Hexacosanoyl-CoA in the cytosol. fatty-acid--CoA ligase (n-C26:0), peroxisomal (EC 6.2.1.3), no gene assigned.
- ATP + CoA + H+ + tetracosanoate -> PPi + AMP + Lignoceroyl-CoA in the cytosol. fatty-acid--CoA ligase (n-C24:0), peroxisomal (EC 6.2.1.3), no gene assigned.
- H2O + Octadecynoyl-ACP -> H+ + ACP + octadecynoate in the cytosol. fatty-acyl-ACP hydrolase (EC 3.1.2.14), no gene assigned.
- ATP + CoA + H+ + octadecynoate -> PPi + AMP + Octadecynoyl-CoA in the cytosol. fatty-acid--CoA ligase (octadecynoate) (EC 6.2.1.3), no gene assigned.
- H2O + trans-Hexacos-2-enoyl-CoA <-> (S)-3-Hydroxyhexacosyl-CoA in the cytosol. 3-hydroxyacyl-CoA dehydratase (3-hydroxyhexacosyl-CoA), peroxisomal (EC 4.2.1.17), no gene assigned.
- GDP-mannose + Man-beta1->4GlcNAc-beta1->4GlcNAc-PP-Dol <-> GDP + alpha-D-mannosyl-beta-D-mannosyl-diacylchitobiosyldiphosphodolichol in the cytosol. Glycolipid 1,3-alpha-D-mannosyltransferase, Golgi apparatus (EC 2.4.1.132), no gene assigned.
- AIR -> Phosphate + Glycolaldehyde + Toxopyrimidine in the cytosol. 4-amino-5-hydroxymethyl-2-methylpyrimidine synthetase, no gene assigned.
- Starch <-> Dextrin in the cytosol. alpha-amylase (EC 3.2.1.1), no gene assigned.
- H2O + 1,4-beta-D-Xylan <-> Xylose in the cytosol. xylan 1,4-beta-xylosidase (EC 3.2.1.37), no gene assigned.
- 11 NADPH + 16 H+ + 6 Malonyl-CoA + 2-Methylbutyryl-CoA <-> 5 H2O + 11 NADP + 7 CoA + 6 CO2 + Fatty acid (Anteiso-C17:1) in the cytosol. b-ketoacyl synthetase (Anteiso-C17:1) (EC 2.3.1.41), no gene assigned.
- ATP + CoA + Fatty acid (Anteiso-C17:1) -> PPi + AMP + Anteiso-C17:1 CoA in the cytosol. fatty-acid--CoA ligase (anteiso-C17:1) (EC 6.2.1.3), no gene assigned.
- 11 NADPH + 16 H+ + 6 Malonyl-CoA + Isobutyryl-CoA <-> 5 H2O + 11 NADP + 7 CoA + 6 CO2 + Fatty acid (Iso-C16:1) in the cytosol. b-ketoacyl synthetase (Iso-C16:1) (EC 2.3.1.41), no gene assigned.
- ATP + CoA + Fatty acid (Iso-C16:1) -> PPi + AMP + Iso-C16:1 CoA in the cytosol. fatty-acid--CoA ligase (Iso-C16:1) (EC 6.2.1.3), no gene assigned.
- 11 NADPH + 16 H+ + 6 Malonyl-CoA + Isovaleryl-CoA <-> 5 H2O + 11 NADP + 7 CoA + 6 CO2 + Fatty acid (Iso-C17:1) in the cytosol. b-ketoacyl synthetase (Iso-C17:1) (EC 2.3.1.41), no gene assigned.
- ATP + CoA + Fatty acid (Iso-C17:1) -> PPi + AMP + Iso-C17:1 CoA in the cytosol. fatty-acid--CoA ligase (Iso-C17:1) (EC 6.2.1.3), no gene assigned.
- H2O + CMP + H+ -> NH3 + UMP in the cytosol. dCMP deaminase (CMP) (EC 3.5.4.12), no gene assigned.
- NAD + GTP -> NADP + GDP in the cytosol. NAD kinase (GTP) (EC 2.7.1.23), no gene assigned.
- NAD + dGTP -> NADP + dGDP in the cytosol. NAD kinase (dGTP) (EC 2.7.1.23), no gene assigned.
- NAD + TTP -> NADP + dTDP in the cytosol. NAD kinase (dTTP) (EC 2.7.1.23), no gene assigned.
- H2O + ATP + Cbl <-> Phosphate + PPi + Calomide in the cytosol. cob(I)alamin adenosyltransferase (EC 2.5.1.17), no gene assigned.
- 45 CDPglycerol + N-Acetyl-beta-D-mannosaminyl-1,4-N-acetyl-D- glucosaminyldiphosphoundecaprenol -> 45 CMP + Prenol-45n teichoic acid in the cytosol. CDP-glycerol:poly(glycerophosphate) glycerophosphotransferase (EC 2.7.8.12), no gene assigned.
- 45 UDP-glucose + Prenol-45n teichoic acid -> 45 UDP + Prenol-45n teichoic acid-glucose substituted in the cytosol. Poly(glycerol-phosphate) alpha-glucosyltransferase (EC 2.4.1.52), no gene assigned.
- CO2 + Diisoheptadecanoylphosphatidylethanolamine -> 2 H+ + Diisoheptadecanoylphosphatidylserine in the cytosol. isoheptadecanoyl-phosphatidylserine decarboxylase (EC 4.1.1.65), no gene assigned.
- CO2 + Dianteisoheptadecanoylphosphatidylethanolamine -> 2 H+ + Dianteisoheptadecanoylphosphatidylserine in the cytosol. anteisoheptadecanoyl-phosphatidylserine decarboxylase (EC 4.1.1.65), no gene assigned.
- CO2 + Diisotetradecanoylphosphatidylethanolamine -> 2 H+ + Diisotetradecanoylphosphatidylserine in the cytosol. isotetradecanoyl-phosphatidylserine decarboxylase (EC 4.1.1.65), no gene assigned.
- CO2 + Diisopentadecanoylphosphatidylethanolamine -> 2 H+ + Diisopentadecanoylphosphatidylserine in the cytosol. isopentadecanoyl-phosphatidylserine decarboxylase (EC 4.1.1.65), no gene assigned.
- CO2 + Dianteisopentadecanoylphosphatidylethanolamine -> 2 H+ + Dianteisopentadecanoylphosphatidylserine in the cytosol. anteisopentadecanoyl-phosphatidylserine decarboxylase (EC 4.1.1.65), no gene assigned.
- CO2 + Diisohexadecanoylphosphatidylethanolamine -> 2 H+ + Diisohexadecanoylphosphatidylserine in the cytosol. isohexadecanoyl-phosphatidylserine decarboxylase (EC 4.1.1.65), no gene assigned.
- ATP + 1,2-Diisoheptadecanoyl-sn-glycerol -> ADP + 1,2-diisoheptadecanoyl-sn-glycerol 3-phosphate in the cytosol. isoheptadecanoyl-Diacylglycerol kinase (EC 2.7.1.107), no gene assigned.
- ATP + 1,2-Dianteisoheptadecanoyl-sn-glycerol -> ADP + 1,2-dianteisoheptadecanoyl-sn-glycerol 3-phosphate in the cytosol. anteisoheptadecanoyl-Diacylglycerol kinase (EC 2.7.1.107), no gene assigned.
- ATP + 1,2-Diisotetradecanoyl-sn-glycerol -> ADP + 1,2-diisotetradecanoyl-sn-glycerol 3-phosphate in the cytosol. isotetradecanoyl-Diacylglycerol kinase (EC 2.7.1.107), no gene assigned.
- ATP + 1,2-Diisopentadecanoyl-sn-glycerol -> ADP + 1,2-diisopentadecanoyl-sn-glycerol 3-phosphate in the cytosol. isopentadecanoyl-Diacylglycerol kinase (EC 2.7.1.107), no gene assigned.
- ATP + 1,2-Dianteisopentadecanoyl-sn-glycerol -> ADP + 1,2-dianteisopentadecanoyl-sn-glycerol 3-phosphate in the cytosol. anteisopentadecanoyl-Diacylglycerol kinase (EC 2.7.1.107), no gene assigned.
- ATP + 1,2-Diisohexadecanoyl-sn-glycerol -> ADP + 1,2-diisohexadecanoyl-sn-glycerol 3-phosphate in the cytosol. isohexadecanoyl-Diacylglycerol kinase (EC 2.7.1.107), no gene assigned.
- 24 CDPglycerol + Diglucosyl-1,2 dipalmitoylglycerol -> 24 CMP + Palmitoyllipoteichoic acid (n=24), linked, unsubstituted in the cytosol. palmitoyl-lipoteichoic acid synthesis (n=24), linked, unsubstituted (EC 2.7.8.12), no gene assigned.
- 24 UDP-glucose + Palmitoyllipoteichoic acid (n=24), linked, unsubstituted -> 24 UDP + Palmitoyllipoteichoic acid (n=24), linked, glucose substituted in the cytosol. palmitoyl-lipoteichoic acid synthesis (n=24), linked, glucose substituted (EC 2.4.1.52), no gene assigned.
- 24 CDPglycerol + Diglucosyl-1,2 dimyristoylglycerol -> 24 CMP + Myristoyllipoteichoic acid (n=24), linked, unsubstituted in the cytosol. myristoyl-lipoteichoic acid synthesis (n=24), linked, unsubstituted (EC 2.7.8.12), no gene assigned.
- 24 UDP-glucose + Myristoyllipoteichoic acid (n=24), linked, unsubstituted -> 24 UDP + Myristoyllipoteichoic acid (n=24), linked, glucose substituted in the cytosol. myristoyl-lipoteichoic acid synthesis (n=24), linked, glucose substituted (EC 2.4.1.52), no gene assigned.
- 24 CDPglycerol + Diglucosyl-1,2 distearoylglycerol -> 24 CMP + Stearoyllipoteichoic acid (n=24), linked, unsubstituted in the cytosol. stearoyl-lipoteichoic acid synthesis (n=24), linked, unsubstituted (EC 2.7.8.12), no gene assigned.
- 24 UDP-glucose + Stearoyllipoteichoic acid (n=24), linked, unsubstituted -> 24 UDP + Stearoyllipoteichoic acid (n=24), linked, glucose substituted in the cytosol. stearoyl-lipoteichoic acid synthesis (n=24), linked, glucose substituted (EC 2.4.1.52), no gene assigned.
- 24 CDPglycerol + Diglucosyl-1,2 diisoheptadecanoylglycerol -> 24 CMP + Isoheptadecanoyllipoteichoic acid (n=24), linked, unsubstituted in the cytosol. isoheptadecanoyl-lipoteichoic acid synthesis (n=24), linked, unsubstituted (EC 2.7.8.12), no gene assigned.
- 24 UDP-glucose + Isoheptadecanoyllipoteichoic acid (n=24), linked, unsubstituted -> 24 UDP + Isoheptadecanoyllipoteichoic acid (n=24), linked, glucose substituted in the cytosol. isoheptadecanoyl-lipoteichoic acid synthesis (n=24), linked, glucose substituted (EC 2.4.1.52), no gene assigned.
- 24 CDPglycerol + Diglucosyl-1,2 dianteisoheptadecanoylglycerol -> 24 CMP + Anteisoheptadecanoyllipoteichoic acid (n=24), linked, unsubstituted in the cytosol. anteisoheptadecanoyl-lipoteichoic acid synthesis (n=24), linked, unsubstituted (EC 2.7.8.12), no gene assigned.
- 24 UDP-glucose + Anteisoheptadecanoyllipoteichoic acid (n=24), linked, unsubstituted -> 24 UDP + Anteisoheptadecanoyllipoteichoic acid (n=24), linked, glucose substituted in the cytosol. anteisoheptadecanoyl-lipoteichoic acid synthesis (n=24), linked, glucose substituted (EC 2.4.1.52), no gene assigned.
- 24 CDPglycerol + Diglucosyl-1,2 diisotetradecanoylglycerol -> 24 CMP + Isotetradecanoyllipoteichoic acid (n=24), linked, unsubstituted in the cytosol. isotetradecanoyl-lipoteichoic acid synthesis (n=24), linked, unsubstituted (EC 2.7.8.12), no gene assigned.
- 24 UDP-glucose + Isotetradecanoyllipoteichoic acid (n=24), linked, unsubstituted -> 24 UDP + Isotetradecanoyllipoteichoic acid (n=24), linked, glucose substituted in the cytosol. isotetradecanoyl-lipoteichoic acid synthesis (n=24), linked, glucose substituted (EC 2.4.1.52), no gene assigned.
- 24 CDPglycerol + Diglucosyl-1,2 diisopentadecanoylglycerol -> 24 CMP + Isopentadecanoyllipoteichoic acid (n=24), linked, unsubstituted in the cytosol. isopentadecanoyl-lipoteichoic acid synthesis (n=24), linked, unsubstituted (EC 2.7.8.12), no gene assigned.
- 24 UDP-glucose + Isopentadecanoyllipoteichoic acid (n=24), linked, unsubstituted -> 24 UDP + Isopentadecanoyllipoteichoic acid (n=24), linked, glucose substituted in the cytosol. isopentadecanoyl-lipoteichoic acid synthesis (n=24), linked, glucose substituted (EC 2.4.1.52), no gene assigned.
- 24 CDPglycerol + Diglucosyl-1,2 dianteisopentadecanoylglycerol -> 24 CMP + Anteisopentadecanoyllipoteichoic acid (n=24), linked, unsubstituted in the cytosol. anteisopentadecanoyl-lipoteichoic acid synthesis (n=24), linked, unsubstituted (EC 2.7.8.12), no gene assigned.
- 24 UDP-glucose + Anteisopentadecanoyllipoteichoic acid (n=24), linked, unsubstituted -> 24 UDP + Anteisopentadecanoyllipoteichoic acid (n=24), linked, glucose substituted in the cytosol. anteisopentadecanoyl-lipoteichoic acid synthesis (n=24), linked, glucose substituted (EC 2.4.1.52), no gene assigned.
- 24 CDPglycerol + Diglucosyl-1,2 diisohexadecanoylglycerol -> 24 CMP + Isohexadecanoyllipoteichoic acid (n=24), linked, unsubstituted in the cytosol. isohexadecanoyl-lipoteichoic acid synthesis (n=24), linked, unsubstituted (EC 2.7.8.12), no gene assigned.
- 24 UDP-glucose + Isohexadecanoyllipoteichoic acid (n=24), linked, unsubstituted -> 24 UDP + Isohexadecanoyllipoteichoic acid (n=24), linked, glucose substituted in the cytosol. isohexadecanoyl-lipoteichoic acid synthesis (n=24), linked, glucose substituted (EC 2.4.1.52), no gene assigned.
- S-Adenosyl-L-methionine + tRNA guanine -> S-Adenosyl-homocysteine + H+ + tRNA containing N1-methylguanine in the cytosol. S-Adenosyl-L-methionine:tRNA (guanine-N1-)-methyltransferase (EC 2.1.1.31), no gene assigned.
- S-Adenosyl-L-methionine + tRNA guanine -> S-Adenosyl-homocysteine + tRNA containing N7-methylguanine in the cytosol. S-Adenosyl-L-methionine:tRNA (guanine-N7-)-methyltransferase (EC 2.1.1.33), no gene assigned.
- S-Adenosyl-L-methionine + tRNA guanine -> S-Adenosyl-homocysteine + H+ + tRNA containing 2'-O-methylguanosine in the cytosol. S-Adenosyl-L-methionine:tRNA (guanosine-2'-O-)-methyltransferase (EC 2.1.1.34), no gene assigned.
- H2O + Penicillin G -> H+ + Benzylpenicilloic acid in the cytosol. rxn11599 (EC 3.5.2.6), no gene assigned.
- NAD + 4-(Phosphonooxy)-threonine <-> NADH + CO2 + 3-Amino-2-oxopropyl phosphate in the cytosol. 4-(phosphonooxy)threonine:NAD oxidoreductase (EC 1.1.1.262), no gene assigned.
- Fe2+ + Protoporphyrin <-> Heme + 2 H+ in the cytosol. ferrochelatase, no gene assigned.
- H2O + Crotonyl-CoA <-> 3-Hydroxybutyryl-CoA in the cytosol. 3-Hydroxybutyryl-CoA-hydratase, no gene assigned.
- NAD + 3-Hydroxybutyryl-CoA <-> NADH + H+ + Acetoacetyl-CoA in the cytosol. 3-Hydroxybutyryl-CoA-reductase, no gene assigned.
- NADP + H+ + ferrodoxin (reduced form 4:2) <-> NADPH + ferrodoxin (oxidized form 4:2) in the cytosol. ferredoxin-NADP reductase (EC 1.18.1.2), no gene assigned.
- L-Proline + Ubiquinone-8 -> H+ + 1-Pyrroline-5-carboxylate + Ubiquinol-8 in the cytosol. proline oxidase (EC 1.5.1.2), no gene assigned.
- 4-Aminobutanal + 1,3-Propanediamine + FADH2 -> H2O + FAD + Spermidine in the cytosol. Spermidine dehydrogenase, no gene assigned.
- 2 Undecaprenyl-diphospho-N-acetylmuramoyl--N-acetylglucosamine-L-ala-D-glu-meso-2-6-diaminopimeloyl-D-ala-D-ala -> 2 H+ + 2 Bactoprenyl diphosphate + two linked disacharide pentapeptide murein units (uncrosslinked, middle of chain) in the cytosol. Peptidoglycan subunit synthesis, no gene assigned.
- ATP + N-Acetyl-D-hexosamine <-> ADP + N-Acetyl-alpha-D-hexosamine 1-phosphate in the cytosol. ATP:N-acetyl-D-hexosamine 1-phosphotransferase (EC 2.7.1.162), no gene assigned.
- ATP + tRNA uridine + C15812 <-> PPi + AMP + C15811 + tRNA containing s2U in the cytosol. [enzyme]-S-sulfanylcysteine:tRNA-uridine sulfurtransferase(ATP-hydrolysing) (EC 2.8.1.4), no gene assigned.